One subsystem of EMBL GEMs Solitalea canadensis DSM 3403, a genome-scale metabolic model of Solitalea canadensis DSM 3403: 22 reactions and 31 genes.
The model file names no subsystems; reactions are grouped by the subsystem or pathway that their identifiers have in BiGG, VMH, KEGG or MetaCyc, so a group may be only a fragment of its pathway.

- Ethanol + NADP+ ⇌ Acetaldehyde + H+ + NADPH in the cytosol. Alcohol dehydrogenase (ethanol, NADP) (EC 1.1.1.1, 1.1.1.184, 1.1.1.2), encoded by WP_014681905.1 or WP_014682211.1.
- D-Glycerate 2-phosphate ⇌ H2O + Phosphoenolpyruvate in the cytosol. Enolase (EC 4.2.1.11), encoded by WP_014678667.1.
- ADP + H+ + Phosphoenolpyruvate → ATP + Pyruvate in the cytosol. Pyruvate kinase (EC 2.7.1.40), encoded by WP_014681633.1 or WP_014681636.1.
- ATP + H2O + Pyruvate → AMP + 2 H+ + Phosphoenolpyruvate + Phosphate in the cytosol. Phosphoenolpyruvate synthase (EC 2.7.9.2), encoded by WP_014679773.1.
- Beta D glucose 6 phosphate ⇌ D-Fructose 6-phosphate in the cytosol. Glucose 6 phosphate isomerase (EC 5.3.1.9), no gene assigned.
- ATP + D-Fructose 6-phosphate → ADP + D-Fructose 1,6-bisphosphate + H+ in the cytosol. Phosphofructokinase (EC 2.7.1.11), encoded by WP_014678837.1 or WP_014679769.1 or WP_014682318.1.
- D-Fructose 1,6-bisphosphate ⇌ Dihydroxyacetone phosphate + Glyceraldehyde 3-phosphate in the cytosol. Fructose-bisphosphate aldolase (EC 4.1.2.13), encoded by WP_014680580.1 or WP_014680594.1.
- Dihydroxyacetone phosphate ⇌ Glyceraldehyde 3-phosphate in the cytosol. Triose-phosphate isomerase (EC 5.3.1.1), encoded by WP_014679134.1 or WP_014681008.1.
- Glyceraldehyde 3-phosphate + NAD+ + Phosphate ⇌ 3-Phospho-D-glyceroyl phosphate + H+ + NADH in the cytosol. Glyceraldehyde-3-phosphate dehydrogenase (EC 1.2.1.59), encoded by WP_014678836.1 or WP_014679622.1 or WP_014681009.1.
- 3-Phospho-D-glyceroyl phosphate + H+ + NADPH → Glyceraldehyde 3-phosphate + NADP+ + Phosphate in the cytosol. Glyceraldehyde-3-phosphate dehydrogenase (NAD(P)+) (phosphorylating) (EC 1.2.1.59), encoded by WP_014681009.1.
- 3-Phospho-D-glycerate + ATP ⇌ 3-Phospho-D-glyceroyl phosphate + ADP in the cytosol. Phosphoglycerate kinase (EC 2.7.2.3), encoded by WP_014681008.1.
- D-Fructose 1,6-bisphosphate + H2O → D-Fructose 6-phosphate + Phosphate in the cytosol. Fructose-bisphosphatase (EC 3.1.3.11), encoded by WP_014679652.1.
- D-Glucose 6-phosphate ⇌ D-Fructose 6-phosphate in the cytosol. Glucose-6-phosphate isomerase (EC 5.3.1.9), encoded by WP_014681285.1.
- NAD+ + Dihydrolipolprotein → H+ + NADH + Lipoylprotein in the cytosol. Glycine-cleavage complex (EC 1.8.1.4), encoded by WP_042481424.1.
- ATP + D-Glucose → ADP + D-Glucose 6-phosphate + H+ in the cytosol. Hexokinase (D-glucose:ATP) (EC 2.7.1.2), encoded by WP_014680968.1 or WP_014681022.1 or WP_014681517.1.
- GTP + Oxaloacetate → CO2 + GDP + Phosphoenolpyruvate in the cytosol. PEPCK re (EC 4.1.1.32), encoded by WP_014681033.1 or WP_014681972.1.
- D-Glycerate 2-phosphate ⇌ 3-Phospho-D-glycerate in the cytosol. Phosphoglycerate mutase (EC 5.4.2.12), encoded by WP_014679427.1 or WP_014680150.1 or WP_014680724.1.
- Glycogen → Branching glycogen in the cytosol. 1,4-alpha-glucan branching enzyme (glycogen -> bglycogen) (EC 2.4.1.18), encoded by WP_014678812.1.
- Branching glycogen → Glycogen in the cytosol. Glycogen debranching enzyme (bglycogen -> glycogen) (EC 2.4.1.18), no gene assigned.
- Glycogen + Phosphate → D-Glucose 1-phosphate in the cytosol. Glycogen phosphorylase, encoded by WP_014678737.1 or WP_014678812.1.
- ATP + D-Glucose 1-phosphate + H+ → ADPglucose + Diphosphate in the cytosol. Glucose-1-phosphate adenylyltransferase (EC 2.7.7.27), no gene assigned.
- ADPglucose → ADP + Glycogen + H+ in the cytosol. Glycogen synthase (ADPGlc) (EC 2.4.1.21), encoded by WP_014681729.1 or WP_014682578.1.

Genes: WP_014681905.1, WP_014682211.1, WP_014678667.1, WP_014680580.1, WP_014680594.1, WP_014679652.1, WP_014678836.1, WP_014679622.1, WP_014681009.1, WP_042481424.1, WP_014678812.1, WP_014678737.1, WP_014681729.1, WP_014682578.1, WP_014680968.1, WP_014681022.1, WP_014681517.1, WP_014681033.1, WP_014681972.1, WP_014678837.1, WP_014679769.1, WP_014682318.1, WP_014681285.1, WP_014681008.1, WP_014679427.1, WP_014680150.1, WP_014680724.1, WP_014679773.1, WP_014681633.1, WP_014681636.1, WP_014679134.1

Subsystem: Glycolysis / Gluconeogenesis